One subsystem of EMBL GEMs Lactobacillus hokkaidonensis JCM 18461 LOOC260, a genome-scale metabolic model of Lactobacillus hokkaidonensis JCM 18461 LOOC260: 3 reactions and 3 genes.
The model file names no subsystems; reactions are grouped by the subsystem or pathway that their identifiers have in BiGG, VMH, KEGG or MetaCyc, so a group may be only a fragment of its pathway.

1. Murein polymerizing transglycosylase
   2 Undecaprenyl-diphospho-N-acetylmuramoyl-(N-acetylglucosamine)-L-ala-D-glu-meso-2,6-diaminopimeloyl-D-ala-D-ala [cytosol] -> 2 H+ [cytosol] + 2 Undecaprenyl diphosphate [cytosol] + Two linked disacharide pentapeptide murein units (uncrosslinked, middle of chain) [periplasm]
   Genes: WP_041093511.1 or WP_041093898.1

2. Murein D,D-carboxypeptidase (murein5p5p) (periplasm), EC 3.4.16.4
   H2O + Two linked disacharide pentapeptide murein units (uncrosslinked, middle of chain) -> D-Alanine + Two linked disacharide pentapeptide and tetrapeptide murein units (uncrosslinked, middle of chain)  (periplasm)
   Genes: WP_041092344.1

3. Murein D,D-carboxypeptidase (murein5p4p) (periplasm), EC 3.4.16.4
   H2O + Two linked disacharide pentapeptide and tetrapeptide murein units (uncrosslinked, middle of chain) -> D-Alanine + Two linked disacharide tetrapeptide murein units (uncrosslinked, middle of chain)  (periplasm)
   Genes: WP_041092344.1

Subsystem: Murein Biosynthesis